Organism: Rhodotorula toruloides NP11. Proteins placed by automatic annotation (unreviewed entries).

Sub-pathway: N(2)-acetyl-L-ornithine from L-glutamate
Step 1 of 4: amino-acid N-acetyltransferase (EC 2.3.1.1). Genes: RHTO_05987 (M7WK77)
  L-glutamate + acetyl-CoA = N-acetyl-L-glutamate + CoA + H(+) [RHEA:24292]
Step 1 of 4: amino-acid N-acetyltransferase (EC 2.3.1.1); glutamate N-acetyltransferase (EC 2.3.1.35). Genes: RHTO_05134 (M7WFJ0)
  L-glutamate + acetyl-CoA = N-acetyl-L-glutamate + CoA + H(+) [RHEA:24292]
  N(2)-acetyl-L-ornithine + L-glutamate = N-acetyl-L-glutamate + L-ornithine [RHEA:15349]
Step 2 of 4: acetylglutamate kinase (EC 2.7.2.8). Genes: RHTO_01392 (M7WV85)
  N-acetyl-L-glutamate + ATP = N-acetyl-L-glutamyl 5-phosphate + ADP [RHEA:14629]

Not placed at a step:
Other members. Genes: RHTO_05147 (M7WMY0), RHTO_07003 (M7XJ70)

Pathway: L-arginine biosynthesis (amino-acid biosynthesis) in Rhodotorula toruloides NP11.
